Protein translocation > nucleus > nucleocytoplasmic transport > RanGDP-specific nuclear import factor (NTF2)
Avicennia marina, MapMan bin assignment (PLAZA 5.0)

Identifier: 23.5.1.6
Parent bin: Protein translocation > nucleus > nucleocytoplasmic transport

Genes assigned to this bin (3):
- MSTRG.13305
- MSTRG.494
- MSTRG.24100
